Phosphatidylglycerol biosynthesis in Ursus americanus

Class: Phospholipid metabolism. Proteins placed by automatic annotation (unreviewed entries).

Sub-pathway: phosphatidylglycerol from CDP-diacylglycerol
Step 1 of 2: CDP-diacylglycerol--glycerol-3-phosphate 1-phosphatidyltransferase (EC 2.7.8.5). Genes: PGS1 (A0A452SE30)
  a CDP-1,2-diacyl-sn-glycerol + sn-glycerol 3-phosphate = a 1,2-diacyl-sn-glycero-3-phospho-(1'-sn-glycero-3'-phosphate) + CMP + H(+) [RHEA:12593]
